Isoleucine Biosynthesis (SMP0398497, PW409330)

Organism: Prevotella intermedia ATCC 25611 = DSM 20706
Category: Metabolite Pathway / Metabolic
Propagated by homology from SMP0000838

Summary
Isoleucine biosynthesis begins with L-threonine from the threonine biosynthesis pathway. L-threonine interacts with threonine dehydratase biosynthetic releasing water, a hydrogen ion and (2Z)-2-aminobut-2-enoate. The latter is isomerized into a 2-iminobutanoate which interacts with water and a hydrogen ion spontaneously, resulting in the release of ammonium and 2-ketobutyric acid. 2-ketobutyric acid reacts with pyruvic acid and hydrogen ions through an acetohydroxybutanoate synthase / acetolactate synthase 2 resulting in carbon dioxide and (S)-2-Aceto-2-hydroxybutanoic acid. (S)-2-Aceto-2-hydroxybutanoic acid is reduced by an NADPH driven acetohydroxy acid isomeroreductase releasing NADP and acetohydroxy acid isomeroreductase. The latter compound is dehydrated by a dihydroxy acid dehydratase resulting in 3-methyl-2-oxovaleric acid. This compound reacts in a reversible reaction with L-glutamic acid through a Branched-chain-amino-acid aminotransferase resulting in oxoglutaric acid and L-isoleucine. L-isoleucine can also be transported into the cytoplasm through two different methods: a branched chain amino acid ABC transporter or a branched chain amino acid transporter BrnQy.

Reactions among these elements
1.  (2Z)-2-aminobut-2-enoate => 2-iminobutanoate
2. 2-iminobutanoate + Water + Hydrogen Ion => Ammonium + 2-Ketobutyric acid
3. 3-Methyl-2-oxovaleric acid <=> 2-Keto-3-methyl-valerate

Proteins
Transporter; L-aspartate oxidase; 2-succinyl-5-enolpyruvyl-6-hydroxy-3-cyclohexene-1-carboxylate synthase; Uncharacterized protein; ABC transporter; L-lactate permease

Genes in the diagram
menD, BWX39_03180

Compounds and other labels in the diagram
 (2Z)-2-aminobut-2-enoate; (R) 2,3-Dihydroxy-3-methylvalerate; (S)-2-Aceto-2-hydroxybutanoic acid; 2-iminobutanoate; 2-Keto-3-methyl-valerate; 2-Ketobutyric acid; 3-Methyl-2-oxovaleric acid; ABC Transporter; Adenosine diphosphate; Adenosine triphosphate; Ammonium; Carbon dioxide; Hydrogen Ion; L-Glutamic acid; L-Isoleucine; L-Threonine; NADP; NADPH; Oxoglutaric acid; Phosphate; Protein; Pyruvic acid; Sodium; Water